# Protein modification > phosphorylation > protein kinase (TTK)

Organism: Zea mays
Source: MapMan bin assignment (MapMan store resource 537)

Genes assigned to this bin (1):
- LOC103643870 (serine/threonine-protein kinase MPS1)

Identifier: 18.4.16
Parent bin: Protein modification > phosphorylation
